Chromatin organisation > histone chaperone activities > HIRA histone chaperone complex > component UBN
Manihot esculenta, MapMan bin assignment (MapMan store resource 540)

Identifier: 12.2.3.2
Parent bin: Chromatin organisation > histone chaperone activities > HIRA histone chaperone complex

Genes assigned to this bin (2):
- LOC110606710 (ubinuclein-1)
- LOC110604473 (ubinuclein-1)
